# Glycine, serine and threonine metabolism - Serratia symbiotica
KEGG pathway ssz00260
Organism: Serratia symbiotica (Prokaryotes > Bacteria > Enterobacteria > Serratia)
Projected from a reference pathway through KEGG orthologs, so not all of it need apply to this organism.
Class: Metabolism > Amino acid metabolism

Serine is derived from 3-phospho-D-glycerate, an intermediate of glycolysis, and glycine is derived from serine. Threonine is an essential amino acid, which animals cannot synthesize. In bacteria and plants, threonine is derived from aspartate.

## Reactions
  4-Phospho-L-aspartate => L-Aspartate 4-semialdehyde. L-Aspartate 4-semialdehyde + Orthophosphate + NADP+ <=> 4-Phospho-L-aspartate + NADPH + H+ (R02291, EC 1.2.1.11). Catalysed by aspartate-semialdehyde dehydrogenase: asd (SCc_627).
  Glycine <=> L-Serine. 5,10-Methylenetetrahydrofolate + Glycine + H2O <=> Tetrahydrofolate + L-Serine (R00945, EC 2.1.2.1). Catalysed by glycine hydroxymethyltransferase: glyA (SCc_568).
  3-Phosphonooxypyruvate <=> O-Phospho-L-serine. O-Phospho-L-serine + 2-Oxoglutarate <=> 3-Phosphonooxypyruvate + L-Glutamate (R04173, EC 2.6.1.52). Catalysed by phosphoserine aminotransferase: serC (SCc_516).
  Dihydrolipoylprotein => Lipoylprotein. Dihydrolipoylprotein + NAD+ <=> Lipoylprotein + NADH + H+ (R03815, EC 1.8.1.4). Catalysed by dihydrolipoyl dehydrogenase: lpdA (SCc_572).
  L-Serine => Phosphatidylserine. CDP-diacylglycerol + L-Serine <=> CMP + Phosphatidylserine (R01800, EC 2.7.8.8). Catalysed by CDP-diacylglycerol---serine O-phosphatidyltransferase: pssA (SCc_225).
  L-Serine => L-Tryptophan. L-Serine + Indoleglycerol phosphate <=> L-Tryptophan + D-Glyceraldehyde 3-phosphate + H2O (R02722, EC 4.2.1.20). Catalysed by tryptophan synthase alpha chain: trpA (SCc_380); tryptophan synthase beta chain: trpB (SCc_379).
  2-Phospho-D-glycerate <=> 3-Phospho-D-glycerate (R01518, EC 5.4.2.11). Catalysed by 2,3-bisphosphoglycerate-dependent phosphoglycerate mutase: gpmA (SCc_296).

## Compounds on the reference map, across all species
CO2; Ammonia; Pyruvate; Glycine; Glyoxylate; L-Aspartate; L-Serine; L-Tryptophan; L-Cysteine; Tetrahydrofolate; 2-Oxobutanoate; Choline; 5,10-Methylenetetrahydrofolate; Hydroxypyruvate; L-Threonine; 3-Phospho-D-glycerate; Sarcosine; D-Glycerate; L-Homoserine; Creatine; 5-Aminolevulinate; L-Aspartate 4-semialdehyde; Methylglyoxal; Betaine aldehyde; Guanidinoacetate; 2-Phospho-D-glycerate; Betaine; D-Serine; 1,3-Diaminopropane; O-Phospho-L-serine; N,N-Dimethylglycine; O-Phospho-L-homoserine; [Protein]-S8-aminomethyldihydrolipoyllysine; Aminoacetone; Lipoylprotein; L-Cystathionine; Phosphatidylserine; Dihydrolipoylprotein; 4-Phospho-L-aspartate; (R)-1-Aminopropan-2-ol; 3-Phosphonooxypyruvate; L-2,4-Diaminobutanoate; L-2-Amino-3-oxobutanoic acid; L-Allothreonine; Ectoine; N(gamma)-Acetyldiaminobutyrate; 5-Hydroxyectoine; N(alpha)-Acetyl-L-2,4-diaminobutyrate

## Related pathways
  Glycolysis / Gluconeogenesis; Citrate cycle (TCA cycle); Purine metabolism; Alanine, aspartate and glutamate metabolism; Cysteine and methionine metabolism; Lysine biosynthesis; Cyanoamino acid metabolism; D-Amino acid metabolism; Glycerophospholipid metabolism; Pyruvate metabolism; Glyoxylate and dicarboxylate metabolism; Propanoate metabolism; Methane metabolism; Porphyrin metabolism; Sulfur metabolism
